Porphyrin metabolism - Dipodomys ordii (Ord's kangaroo rat)
KEGG pathway dord00860
Organism: Dipodomys ordii (Ord's kangaroo rat) (Eukaryotes > Animals > Mammals > Rodents)
Genes are placed on KEGG's reference pathway by orthology. The organism may not use every step.
Class: Metabolism > Metabolism of cofactors and vitamins

[Heme biosynthesis, animals and fungi, glycine => heme (module M00868, complete in this genome)]
1) Glycine => 5-Aminolevulinate. Succinyl-CoA + Glycine <=> 5-Aminolevulinate + CoA + CO2 (R00830, EC 2.3.1.37). Catalysed by 5-aminolevulinate synthase: Alas1 (105994502), Alas2 (106000523).
2) 5-Aminolevulinate => Porphobilinogen. 2 5-Aminolevulinate <=> Porphobilinogen + 2 H2O (R00036, EC 4.2.1.24). Catalysed by porphobilinogen synthase: Alad (105996180).
3) Porphobilinogen => Hydroxymethylbilane. 4 Porphobilinogen + H2O <=> Hydroxymethylbilane + 4 Ammonia (R00084, EC 2.5.1.61). Catalysed by hydroxymethylbilane synthase: Hmbs (105980846).
4) Hydroxymethylbilane => Uroporphyrinogen III. Hydroxymethylbilane <=> Uroporphyrinogen III + H2O (R03165, EC 4.2.1.75). Catalysed by uroporphyrinogen-III synthase: Uros (105989747).
5) Uroporphyrinogen III => Coproporphyrinogen III. Uroporphyrinogen III <=> Coproporphyrinogen III + 4 CO2 (R03197, EC 4.1.1.37). Catalysed by uroporphyrinogen decarboxylase: Urod (105986070).
6) Coproporphyrinogen III => Protoporphyrinogen IX. Coproporphyrinogen III + Oxygen <=> Protoporphyrinogen IX + 2 CO2 + 2 H2O (R03220, EC 1.3.3.3). Catalysed by coproporphyrinogen III oxidase: Cpox (105991447).
7) Protoporphyrinogen IX => Protoporphyrin. Protoporphyrinogen IX + 3 Oxygen <=> Protoporphyrin + 3 Hydrogen peroxide (R03222, EC 1.3.3.4). Catalysed by protoporphyrinogen/coproporphyrinogen III oxidase: Ppox (105996549).
8) Protoporphyrin => Heme. Protoporphyrin + Fe2+ <=> Heme + 2 H+ (R00310, EC 4.98.1.1). Catalysed by protoporphyrin/coproporphyrin ferrochelatase: Fech (105987679).

[Heme biosynthesis, bacteria, glutamyl-tRNA => coproporphyrin III => heme (module M00926, partly present)]
1) L-Glutamyl-tRNA(Glu) => (S)-4-Amino-5-oxopentanoate. Reaction R04109. No gene is listed for this step.
2) (S)-4-Amino-5-oxopentanoate => 5-Aminolevulinate. Reaction R02272. No gene is listed for this step.
3) 5-Aminolevulinate => Porphobilinogen. Reaction R00036 (Alad), as in step 2 of module M00868.
4) Porphobilinogen => Hydroxymethylbilane. Reaction R00084 (Hmbs), as in step 3 of module M00868.
5) Hydroxymethylbilane => Uroporphyrinogen III. Reaction R03165 (Uros), as in step 4 of module M00868.
6) Uroporphyrinogen III => Coproporphyrinogen III. Reaction R03197 (Urod), as in step 5 of module M00868.
7) Coproporphyrinogen III => Coproporphyrin III. Coproporphyrinogen III + 3 Oxygen <=> Coproporphyrin III + 3 Hydrogen peroxide (R04178, EC 1.3.3.15). Catalysed by protoporphyrinogen/coproporphyrinogen III oxidase: Ppox.
8) Coproporphyrin III => Fe-coproporphyrin III. Fe-coproporphyrin III + 2 H+ <=> Coproporphyrin III + Fe2+ (R11329, EC 4.99.1.9). Catalysed by protoporphyrin/coproporphyrin ferrochelatase: Fech.
9) Fe-coproporphyrin III => Heme. Reaction R11522. No gene is listed for this step.

[Further reactions]
- L-Glutamate => L-Glutamyl-tRNA(Glu). tRNA(Glu) + L-Glutamate + ATP <=> L-Glutamyl-tRNA(Glu) + Diphosphate + AMP (R05578, EC 6.1.1.17). Catalysed by glutamyl-tRNA synthetase: Ears2 (105981996); bifunctional glutamyl/prolyl-tRNA synthetase: Eprs1 (105984705).
- Cob(II)yrinate a,c diamide => Adenosyl cobyrinate a,c diamide. 2 ATP + 2 Cob(II)yrinate a,c diamide + [Reduced NADPH---hemoprotein reductase] <=> 2 Triphosphate + 2 Adenosyl cobyrinate a,c diamide + [Oxidized NADPH---hemoprotein reductase] (R12184, EC 2.5.1.17). Catalysed by cob(I)alamin adenosyltransferase: Mmab (105984288).
- Cob(I)yrinate a,c diamide => Adenosyl cobyrinate a,c diamide. Cob(I)yrinate a,c diamide + ATP <=> Adenosyl cobyrinate a,c diamide + Triphosphate (R05220, EC 2.5.1.17). Catalysed by cob(I)alamin adenosyltransferase: Mmab.
- Uroporphyrinogen I => Coproporphyrinogen I. Uroporphyrinogen I <=> Coproporphyrinogen I + 4 CO2 (R04972, EC 4.1.1.37). Catalysed by uroporphyrinogen decarboxylase: Urod.
- Heme <=> Biliverdin + Fe2+. Heme + 3 [Reduced NADPH---hemoprotein reductase] + 3 Oxygen <=> Biliverdin + CO + Fe2+ + 3 [Oxidized NADPH---hemoprotein reductase] + 3 H2O (R00311, EC 1.14.14.18). Catalysed by heme oxygenase 1: Hmox1 (105992110); heme oxygenase 2: Hmox2 (105982226).
- Fe2+ => Fe3+. Oxygen + 4 Fe2+ + 4 H+ <=> 4 Fe3+ + 2 H2O (R00078, EC 1.16.3.1). Catalysed by ferritin heavy chain: Fthl17 (105993440), Fth1 (105995525); ceruloplasmin: 105995955; ferritin light chain: Ftl (105994392); hephaestin: Hephl1 (105995152), Heph (105999311); ferritin, mitochondrial: Ftmt (105985136); frataxin: Fxn (105987206).
- Biliverdin => Bilirubin. Bilirubin + NAD+ <=> Biliverdin + NADH + H+ (R02391, EC 1.3.1.24). Catalysed by biliverdin reductase: 105998315, Blvra (105998325); biliverdin reductase / flavin reductase: Blvrb (105998024).
- Bilirubin => Bilirubin beta-diglucuronide. 2 UDP-glucuronate + Bilirubin <=> 2 UDP + Bilirubin beta-diglucuronide (R02389, EC 2.4.1.17). Catalysed by glucuronosyltransferase: 105980109, 105980125, 105980211, 105980274, 105980275, 105980276, 105988433, 105988435, Ugt2a1 (105988436), 105988494, 105988496, 105988497, 105988499, 105988500, 105988501, 105988504, 106002380, 106002475, 106002724.
- Bilirubin beta-diglucuronide => D-Urobilinogen. Bilirubin beta-diglucuronide + 2 H2O + 3 Reduced acceptor <=> D-Urobilinogen + 2 D-Glucuronate + 3 Acceptor (R04979, EC 3.2.1.31). Catalysed by beta-glucuronidase: Gusb (105998493).
- Biliverdin => Bilirubin. Bilirubin + NADP+ <=> Biliverdin + NADPH + H+ (R02393, EC 1.3.1.24). Catalysed by biliverdin reductase: 105998315, Blvra; biliverdin reductase / flavin reductase: Blvrb.
- Heme => Cytochrome c. Cytochrome c <=> Apocytochrome c + Heme (R02480, EC 4.4.1.17). Catalysed by cytochrome c heme-lyase: 105997664.
- Heme => Heme O. Heme + H2O + trans,trans-Farnesyl diphosphate <=> Heme O + Diphosphate (R07411, EC 2.5.1.141). Catalysed by heme o synthase: 105983199.
- Heme O => Heme A. Heme O + H2O + 2 Acceptor <=> Heme A + 2 Reduced acceptor (R07412, EC 1.17.99.9). Catalysed by heme a synthase: Cox15 (105986633).
- Cob(I)alamin => Cobamide coenzyme. ATP + Cob(I)alamin <=> Triphosphate + Cobamide coenzyme (R01492, EC 2.5.1.17). Catalysed by cob(I)alamin adenosyltransferase: Mmab.
- Cobinamide => Adenosyl cobinamide. ATP + Cobinamide <=> Triphosphate + Adenosyl cobinamide (R07268, EC 2.5.1.17). Catalysed by cob(I)alamin adenosyltransferase: Mmab.

[Modules complete in this genome]
- Heme biosynthesis, animals and fungi, glycine => heme (M00868)
